Methionine Metabolism in Hamadaea tsunoensis DSM 44101
Subsystem of EMBL GEMs Hamadaea tsunoensis DSM 44101, a genome-scale metabolic model of Hamadaea tsunoensis DSM 44101. It holds 19 reactions and 17 genes.
The model file names no subsystems; reactions are grouped by the subsystem or pathway that their identifiers have in BiGG, VMH, KEGG or MetaCyc, so a group may be only a fragment of its pathway.

reaction | equation | compartment | EC | gene rule | PMID
Homoserine O trans acetylase | Acetyl-CoA + L-Homoserine ⇌ CoA + O Acetyl L homoserine | cytosol | 2.3.1.31 | WP_027343330.1 or WP_027345660.1 or WP_051367433.1 | -
O acetylhomoserine  thiol  lyase | Hydrogen sulfide + O Acetyl L homoserine → Acetate + H+ + L-Homocysteine | cytosol | 2.5.1.49 | WP_027343737.1 or WP_051367433.1 | -
Adenosylhomocysteinase | S-Adenosyl-L-homocysteine + H2O ⇌ Adenosine + L-Homocysteine | cytosol | 3.3.1.1 | WP_027345528.1 | -
Cystathionine beta synthase | L-Homocysteine + L-Serine → L-Cystathionine + H2O | cytosol | 4.2.1.22 | WP_027341675.1 | -
Cystathionine g lyase | L-Cystathionine + H2O → 2-Oxobutanoate + L-Cysteine + Ammonium | cytosol | 4.4.1.1 | WP_027344595.1 | -
Metb1 | L-Cysteine + O Acetyl L homoserine → Acetate + L-Cystathionine + H+ | cytosol | 2.5.1.48 | WP_027343737.1 | -
Cystathionine b-lyase | L-Cystathionine + H2O → L-Homocysteine + Ammonium + Pyruvate | cytosol | 4.4.1.8 | WP_027343007.1 or WP_051367433.1 | -
Homocysteine S-methyltransferase | S-Adenosyl-L-methionine + L-Homocysteine → S-Adenosyl-L-homocysteine + H+ + L-Methionine | cytosol | 2.1.1.10 | WP_027341791.1 or WP_084558103.1 | -
Methionine adenosyltransferase | ATP + H2O + L-Methionine → S-Adenosyl-L-methionine + Phosphate + Diphosphate | cytosol | 2.5.1.6 | WP_027343371.1 | -
Methionine g lyase | H2O + L-Methionine → 2-Oxobutanoate + Ammonium + Methanethiol | cytosol | 4.4.1.11 | WP_027344595.1 | -
Methionine oxidation (spontaneous) | Hydrogen peroxide + L-Methionine → H2O + L-Methionine Sulfoxide | cytosol | - | none (spontaneous) | -
L-methionine-S-oxide reductase | L-Methionine Sulfoxide + Reduced thioredoxin → H2O + L-Methionine + Oxidized thioredoxin | cytosol | 1.8.4.14 | (WP_027341671.1 and WP_027342005.1) or (WP_027341671.1 and WP_027342546.1) | -
Methionine oxidation 2 (spontaneous) | Hydrogen peroxide + L-Methionine → H2O + L-methionine-R-sulfoxide | cytosol | - | none (spontaneous) | -
L-methionine-R-sulfoxide reductase | L-methionine-R-sulfoxide + Reduced thioredoxin → H2O + L-Methionine + Oxidized thioredoxin | cytosol | 1.8.4.14 | WP_027346049.1 | -
Methionine synthase | 5-Methyltetrahydrofolate + L-Homocysteine → H+ + L-Methionine + 5,6,7,8-Tetrahydrofolate | cytosol | 2.1.1.13 | WP_051368009.1 or WP_084556750.1 | -
O-succinylhomoserine lyase (L-cysteine) | L-Cysteine + O-Succinyl-L-homoserine → L-Cystathionine + H+ + Succinate | cytosol | 2.5.1.48 | WP_027343737.1 or WP_027344595.1 or WP_051367433.1 | -
Homoserine O-succinyltransferase | L-Homoserine + Succinyl-CoA → CoA + O-Succinyl-L-homoserine | cytosol | 2.3.1.46 | - | -
O-succinylhomoserine lyase (H2S) | Hydrogen sulfide + O-Succinyl-L-homoserine → H+ + L-Homocysteine + Succinate | cytosol | 2.5.1.48 | WP_027343737.1 or WP_027344595.1 or WP_051367433.1 | -
O succinylhomoserine lyase  elimination   reversible | H2O + O-Succinyl-L-homoserine → 2-Oxobutanoate + H+ + Ammonium + Succinate | cytosol | 4.2.99.9 | WP_027343737.1 or WP_027344595.1 | -

Genes: WP_027345528.1, WP_027343737.1, WP_051367433.1, WP_027344595.1, WP_027343007.1, WP_027341675.1, WP_027341791.1, WP_084558103.1, WP_027343330.1, WP_027345660.1, WP_027343371.1, WP_051368009.1, WP_084556750.1, WP_027341671.1, WP_027342005.1, WP_027342546.1, WP_027346049.1